Pathway: Phenylalanine, tyrosine and tryptophan biosynthesis - Crassostrea virginica (eastern oyster)
KEGG pathway cvn00400
Organism: Crassostrea virginica (eastern oyster) (Eukaryotes > Animals > other Protostomes > Mollusks)
Genes are placed on KEGG's reference pathway by orthology. The organism may not use every step.
Class: Metabolism > Amino acid metabolism

[Reactions]
- Phenylpyruvate <=> L-Phenylalanine. L-Phenylalanine + 2-Oxoglutarate <=> Phenylpyruvate + L-Glutamate (R00694, EC 2.6.1.1, 2.6.1.5). Catalysed by tyrosine aminotransferase: 111135147; aspartate aminotransferase, cytoplasmic: 111134810; aspartate aminotransferase, mitochondrial: 111137596.
- 3-(4-Hydroxyphenyl)pyruvate <=> L-Tyrosine. L-Tyrosine + 2-Oxoglutarate <=> 3-(4-Hydroxyphenyl)pyruvate + L-Glutamate (R00734, EC 2.6.1.1, 2.6.1.5). Catalysed by tyrosine aminotransferase: 111135147; aspartate aminotransferase, cytoplasmic: 111134810; aspartate aminotransferase, mitochondrial: 111137596.
- L-Phenylalanine => Phenylpyruvate. L-Phenylalanine + H2O + Oxygen <=> Phenylpyruvate + Ammonia + Hydrogen peroxide (R00689, EC 1.4.3.2). Catalysed by L-amino-acid oxidase: 111106941, 111108980, 111110105.
- L-Phenylalanine => L-Tyrosine. Tetrahydrobiopterin + L-Phenylalanine + Oxygen <=> Dihydrobiopterin + L-Tyrosine + H2O (R01795, EC 1.14.16.1). Catalysed by phenylalanine-4-hydroxylase: 111103021, 111103022, 111105167, 111105201.
- L-Tyrosine => 3-(4-Hydroxyphenyl)pyruvate. L-Tyrosine + H2O + Oxygen <=> 3-(4-Hydroxyphenyl)pyruvate + Ammonia + Hydrogen peroxide (R00729, EC 1.4.3.2). Catalysed by L-amino-acid oxidase: 111106941, 111108980, 111110105.
